Mismatch repair - Vibrio paracholerae
KEGG pathway vpl03430
Organism: Vibrio paracholerae (Prokaryotes > Bacteria > other Gammaproteobacteria > Vibrio)
Derived from the reference map by orthology, which does not show that the pathway is active here.
Class: Genetic Information Processing > Replication and repair

DNA mismatch repair (MMR) is a highly conserved biological pathway that plays a key role in maintaining genomic stability. MMR corrects DNA mismatches generated during DNA replication, thereby preventing mutations from becoming permanent in dividing cells. MMR also suppresses homologous recombination and was recently shown to play a role in DNA damage signaling. Defects in MMR are associated with genome-wide instability, predisposition to certain types of cancer including HNPCC, resistance to certain chemotherapeutic agents, and abnormalities in meiosis and sterility in mammalian systems. The Escherichia coli MMR pathway has been extensively studied and is well characterized. In E. coli, the mismatch-activated MutS-MutL-ATP complex licenses MutH to incise the nearest unmethylated GATC sequence. UvrD and an exonuclease generate a gap. This gap is filled by pol III and DNA ligase. The GATC sites are then methylated by Dam. Several human MMR proteins have been identified based on their homology to E. coli MMR proteins. These include human homologs of MutS and MutL. Although E. coli MutS and MutL proteins are homodimers, human MutS and MutL homologs are heterodimers. The role of hemimethylated dGATC sites as a signal for strand discrimination is not conserved from E. coli to human. Human MMR is presumed to be nick-directed in vivo, and is thought to discriminate daughter and template strands using a strand-specific nick.

## Genes
- mutS (SA104470976_02192): DNA mismatch repair protein MutS [K03555]
- mutL_1 (SA104470976_02371): DNA mismatch repair protein [K03572]
- mutH (SA104470976_02057): DNA mismatch repair protein [K03573]
- uvrD (SA104470976_02552): DNA-dependent helicase II [K03657; EC 5.6.2.4]
- sbcB (SA104470976_00983): exonuclease I [K01141; EC 3.1.11.1]
- xseA (SA104470976_01965): exodeoxyribonuclease VII large subunit [K03601; EC 3.1.11.6]
- xseB (SA104470976_01876): exodeoxyribonuclease VII small subunit [K03602; EC 3.1.11.6]
- recJ (SA104470976_00409): ssDNA exonuclease RecJ [K07462; EC 3.1.-.-]
- ssb (SA104470976_02317): single-stranded DNA-binding protein [K03111]
- dnaE (SA104470976_00567): DNA polymerase III subunit alpha [K02337; EC 2.7.7.7]
- dnaN (SA104470976_00002): DNA polymerase III subunit beta [K02338; EC 2.7.7.7]
- dnaX (SA104470976_01717): DNA polymerase III subunits gamma and tau [K02343; EC 2.7.7.7]
- holA (SA104470976_01814): DNA polymerase III subunit delta [K02340; EC 2.7.7.7]
- holB (SA104470976_00798): DNA polymerase III subunit delta' [K02341; EC 2.7.7.7]
- dnaQ (SA104470976_00578): DNA polymerase III subunit epsilon [K02342; EC 2.7.7.7]
- polC_1 (SA104470976_01036): DNA polymerase III subunit epsilon [K02342; EC 2.7.7.7]
- polC_2 (SA104470976_02431): DNA polymerase III subunit epsilon [K02342; EC 2.7.7.7]
- holC (SA104470976_00320): DNA polymerase III subunit chi [K02339; EC 2.7.7.7]
- holD (SA104470976_02069): DNA polymerase III subunit psi [K02344; EC 2.7.7.7]
- ligA_2 (SA104470976_01798): NAD-dependent DNA ligase LigA [K01972; EC 6.5.1.2]
- dam (SA104470976_00204): DNA adenine methylase [K06223; EC 2.1.1.72]
